# Galactose metabolism - Anas platyrhynchos (mallard)
KEGG pathway apla00052
Organism: Anas platyrhynchos (mallard) (Eukaryotes > Animals > Birds > Anseriformes)
Derived from the reference map by orthology, which does not show that the pathway is active here.
Class: Metabolism > Carbohydrate metabolism

Galactose degradation, Leloir pathway, galactose => alpha-D-glucose-1P (module M00632, complete in this genome)
Step 1: D-Galactose <=> alpha-D-Galactose (R10619, EC 5.1.3.3). Catalysed by aldose 1-epimerase: GALM (101798442).
Step 2: alpha-D-Galactose => alpha-D-Galactose 1-phosphate. ATP + alpha-D-Galactose <=> ADP + alpha-D-Galactose 1-phosphate (R01092, EC 2.7.1.6). Catalysed by galactokinase: GALK1 (101799347).
Step 3: alpha-D-Galactose 1-phosphate + UDP-glucose <=> UDP-alpha-D-galactose + D-Glucose 1-phosphate. UDP-glucose + alpha-D-Galactose 1-phosphate <=> D-Glucose 1-phosphate + UDP-alpha-D-galactose (R00955, EC 2.7.7.12). Catalysed by UDPglucose--hexose-1-phosphate uridylyltransferase: GALT (113840180).
Step 4: UDP-alpha-D-galactose <=> UDP-glucose. UDP-glucose <=> UDP-alpha-D-galactose (R00291, EC 5.1.3.2). Catalysed by UDP-glucose 4-epimerase: GALE (119713618).

Further reactions
* D-Galactose <=> Galactitol. D-Galactose + NADH + H+ <=> Galactitol + NAD+ (R01093, EC 1.1.1.21). Catalysed by aldehyde reductase: 101803476, 101804508, 113839620, 113839621, 119717347.
* D-Tagatose 6-phosphate <=> D-Tagatose 1,6-bisphosphate. D-Tagatose 6-phosphate + ATP <=> D-Tagatose 1,6-bisphosphate + ADP (R03236, EC 2.7.1.11). Catalysed by 6-phosphofructokinase 1: PFKL (101800081), PFKP (101804181).
* D-Tagatose 6-phosphate <=> D-Tagatose 1,6-bisphosphate. CTP + D-Tagatose 6-phosphate <=> CDP + D-Tagatose 1,6-bisphosphate (R03237, EC 2.7.1.11). Catalysed by 6-phosphofructokinase 1: PFKL, PFKP.
* D-Tagatose 6-phosphate <=> D-Tagatose 1,6-bisphosphate. UTP + D-Tagatose 6-phosphate <=> UDP + D-Tagatose 1,6-bisphosphate (R03238, EC 2.7.1.11). Catalysed by 6-phosphofructokinase 1: PFKL, PFKP.
* D-Tagatose 6-phosphate <=> D-Tagatose 1,6-bisphosphate. ITP + D-Tagatose 6-phosphate <=> IDP + D-Tagatose 1,6-bisphosphate (R03239, EC 2.7.1.11). Catalysed by 6-phosphofructokinase 1: PFKL, PFKP.
* D-Galactose <=> Galactitol. D-Galactose + NADPH + H+ <=> Galactitol + NADP+ (R01095, EC 1.1.1.21). Catalysed by aldehyde reductase: 101803476, 101804508, 113839620, 113839621, 119717347.
* UDP-alpha-D-galactose => Lactose. UDP-alpha-D-galactose + D-Glucose <=> UDP + Lactose (R00503, EC 2.4.1.22). Catalysed by beta-1,4-galactosyltransferase 1: B4GALT1 (101792817); beta-1,4-galactosyltransferase 2: B4GALT2 (119717607).
* Lactose => alpha-D-Glucose + D-Galactose. Lactose + H2O <=> alpha-D-Glucose + D-Galactose (R01678, EC 3.2.1.108, 3.2.1.23). Catalysed by lactase-phlorizin hydrolase: LCT (101799746); beta-galactosidase: GLB1 (101797465).
* alpha-D-Glucose <=> alpha-D-Glucose 6-phosphate. ATP + alpha-D-Glucose <=> ADP + alpha-D-Glucose 6-phosphate (R01786, EC 2.7.1.1, 2.7.1.2). Catalysed by hexokinase: 101794107, 101794283, HK3 (101805035), HK2 (119713467); glucokinase: GCK (119715227).
* alpha-D-Glucose 6-phosphate <=> alpha-D-Glucose. alpha-D-Glucose 6-phosphate + H2O <=> alpha-D-Glucose + Orthophosphate (R01788, EC 3.1.3.9). Catalysed by glucose-6-phosphatase: G6PC1 (101791867), G6PC2 (101796993).
* alpha-D-Galactosyl-(1->3)-1D-myo-inositol <=> D-Galactose + myo-Inositol. alpha-D-Galactosyl-(1->3)-1D-myo-inositol + H2O <=> myo-Inositol + D-Galactose (R01194, EC 3.2.1.22). Catalysed by alpha-galactosidase: GLA (101800840).
* Raffinose => Sucrose. Raffinose + H2O <=> D-Galactose + Sucrose (R01103, EC 3.2.1.22). Catalysed by alpha-galactosidase: GLA.
* Sucrose => D-Glucose + D-Fructose. Sucrose + H2O <=> D-Fructose + D-Glucose (R00801, EC 3.2.1.20). Catalysed by alpha-glucosidase: 101802279; maltase-glucoamylase: SI (101798588), 119715237; lysosomal alpha-glucosidase: 113845291, GAA (119713205); neutral alpha-glucosidase C: GANC (101794253).
* Melibiose => D-Galactose + D-Glucose. Melibiose + H2O <=> D-Galactose + D-Glucose (R01101, EC 3.2.1.22). Catalysed by alpha-galactosidase: GLA.
* Stachyose => D-Galactose + Raffinose. Stachyose + H2O <=> Raffinose + D-Galactose (R03634, EC 3.2.1.22). Catalysed by alpha-galactosidase: GLA.
* D-Gal alpha 1->6D-Gal alpha 1->6D-Glucose => Melibiose + D-Galactose. D-Gal alpha 1->6D-Gal alpha 1->6D-Glucose + H2O <=> D-Galactose + Melibiose (R05549, EC 3.2.1.22). Catalysed by alpha-galactosidase: GLA.
* D-Glucose 1-phosphate <=> UDP-glucose. UTP + D-Glucose 1-phosphate <=> Diphosphate + UDP-glucose (R00289, EC 2.7.7.9). Catalysed by UTP--glucose-1-phosphate uridylyltransferase: UGP2 (101794672).
* D-Glucose 1-phosphate <=> alpha-D-Glucose 6-phosphate (R00959, EC 5.4.2.2). Catalysed by phosphoglucomutase: PGM1 (101790428); phosphoglucomutase / phosphopentomutase: PGM2 (101791560).
* 3-beta-D-Galactosyl-sn-glycerol <=> Glycerol + D-Galactose. 3-beta-D-Galactosyl-sn-glycerol + H2O <=> D-Galactose + Glycerol (R01104, EC 3.2.1.22). Catalysed by alpha-galactosidase: GLA.
* Epimelibiose <=> D-Mannose + D-Galactose. Epimelibiose + H2O <=> D-Mannose + D-Galactose (R01329, EC 3.2.1.22). Catalysed by alpha-galactosidase: GLA.
* Melibiitol <=> D-Sorbitol + D-Galactose. Melibiitol + H2O <=> D-Sorbitol + D-Galactose (R02926, EC 3.2.1.22). Catalysed by alpha-galactosidase: GLA.

Modules complete in this genome
* Galactose degradation, Leloir pathway, galactose => alpha-D-glucose-1P (M00632)
* UDP-Gal biosynthesis, Gal => UDP-Gal (M00554)
